A KEGG organism pathway
Organism: Natrinema longum (Prokaryotes > Archaea > Methanobacteriota > Natrinema)
The steps and any description are KEGG's general ones. This genome's genes are matched to them by orthology.

Reactions:
UDP-alpha-D-galactose <=> UDP-glucose. UDP-glucose <=> UDP-alpha-D-galactose (R00291, EC 5.1.3.2). Catalysed by UDP-glucose 4-epimerase: J0X27_05615, J0X27_13025, J0X27_14945.
D-Galactonate => 2-Dehydro-3-deoxy-D-galactonate. D-Galactonate <=> 2-Dehydro-3-deoxy-D-galactonate + H2O (R03033, EC 4.2.1.140, 4.2.1.6). Catalysed by galactonate dehydratase: dgoD (J0X27_09055); gluconate/galactonate dehydratase: J0X27_05005.
2-Dehydro-3-deoxy-6-phospho-D-galactonate => D-Glyceraldehyde 3-phosphate. 2-Dehydro-3-deoxy-6-phospho-D-galactonate <=> Pyruvate + D-Glyceraldehyde 3-phosphate (R01064, EC 4.1.2.55). Catalysed by 2-dehydro-3-deoxy-phosphogluconate/2-dehydro-3-deoxy-6-phosphogalactonate aldolase: J0X27_04995.
alpha-D-Glucose <=> alpha-D-Glucose 6-phosphate. ATP + alpha-D-Glucose <=> ADP + alpha-D-Glucose 6-phosphate (R01786, EC 2.7.1.2). Catalysed by glucokinase: J0X27_13290.
D-Glucose 1-phosphate <=> alpha-D-Glucose 6-phosphate (R00959, EC 5.4.2.2). Catalysed by phosphomannomutase / phosphoglucomutase: glmM (J0X27_09565).

Other genes on the map:
J0X27_13790: sugar kinase [K28886; EC 2.7.1.178, 2.7.1.58]

Name of this pathway: Galactose metabolism - Natrinema longum
KEGG pathway hlo00052
Class: Metabolism > Carbohydrate metabolism

Modules complete in this genome:
Galactonate degradation, De Ley-Doudoroff pathway, galactonate => glycerate-3P (M00552)
